L-arginine degradation I (arginase pathway)

Organism: Thellungiella parvula
Source: TparvulaCyc enzyme list, placed on PMN pathways by enzyme name (computationally predicted pathway/genome database)

Identifier: ARGASEDEG-PWY
Synonyms: L-arginase degradative pathway; L-glutamate biosynthesis
Pathway class: L-arginine Degradation; L-glutamate Biosynthesis
Evidence in the reference record: computational

Summary (from the reference record of this pathway):
General Background Arginase-mediated L-arginine degradation is widely distributed in the biosphere, and is found in all primary kingdoms [PMID 8759304]. The first step in this process, catalyzed by the enzyme arginase, is the hydrolysis of L-arginine to form L-ornithine and urea. There are many variations of the arginase pathway, since the fate of the products of the arginase reaction may be different in different organisms. Variants of arginase-based L-arginine-degradation pathways include arginine degradation I (arginase pathway), arginine degradation VI (arginase 2 pathway), and arginine degradation VII (arginase 3 pathway). About This Pathway This variant is the "classical" arginase pathway, having the widest distribution. The pathway is found in mammals as well as many bacteria. In this pathway L-arginine is converted into L-glutamate in a series of three steps; following the initial step, catalyzed by arginase, L-ornithine is converted to L-glutamate γ-semialdehyde by ornithine aminotransferase (OAT). L-glutamate γ-semialdehyde undergoes a spontaneous conversion to (S)-1-pyrroline-5-carboxylate, which is then converted in the third step, catalyzed by Δ-1-pyrroline-5-carboxylate dehydrogenase, to L-glutamate. In a subsequent step glutamate dehydrogenase (GDH) removes the amino group from L-glutamate, generating 2-oxoglutarate, which is fed to the TCA cycle (see glutamate degradation I). Such conversion into L-glutamate is a common route for the degradation of amino acids, including L-glutamine, L-histidine, and L-proline (see the pathways glutamine degradation I, histidine degradation I and proline degradation). In mammals, the enzymes catalyzing the reactions of this pathway are present in the mitochondrial matrix. There are two isoforms of mammalian arginases - a mitochondrial form, including the humane arginase type 2, and a cytosolic form, which includes the human arginase type 1. The cytosolic arginases, however, are believed to be involved mostly in the urea cycle (see urea cycle) [PMID 6408859], although this notion has been questioned [PMID 15050972]. Human arginases were found in many tissues, including kidney and prostate, brain, skeletal muscle, placenta, lung, mammary gland, macrophage, uterus, testis, and gut [PMID 9256072, 15050972]. In prokaryotes, this pathway is used for the catabolism of L-arginine as either a carbon or a nitrogen source. Arginases have been detected in and characterized from several species, including bacilii [PMID 2029528, 7540694], agrobacteria [PMID 3758074, 3957872], cyanobacteria [PMID 100070, 10648527], Proteus spp. [PMID 4579440], Thermus aquaticus [PMID 64178], and mycobacteria [PMID 13192096]. However, in most of these cases the fate of L-ornithine is not known [PMID 3534538]. In some cases L-arginine can can be utilized by the organism as both carbon and nitrogen source, while in others it is used only as a nitrogen source. In addition, some organisms possess the enzyme urease, which converts the urea formed by arginase into carbon monoxide and ammonia, a favorite nitrogen source. In some strains, such as Bacillus licheniformis, the pathway is subject to strong catabolite repression during growth on glucose [PMID 5674049]. In some strains, the pathway is also subject to nitrogen catabolite repression. Such regulation is species specific and is not universal [PMID 6124533]. Although this pathway was not originally believed to act in plants, later studies provided evidence for its existence [PMID 18419821, 18621980]. For example, in Pinus sylvestris (Scots pine), this pathway appears to be required to provide the glutamate that is needed for glutamine biosynthesis during the early stages of seed germination [PMID 18621980]. However, further work will be required to determine if this is the only pathway that operates in plants, or whether additional pathways such as arginine degradation VI (arginase 2 pathway) can also contribute to arginine degradation [PMID 18419821, 9576796].

Steps:
1. H2O + L-arginine => urea + L-ornithine (EC 3.5.3.1; ARGINASE-RXN)
   enzyme: arginase, encoded by TP6G08900
2. L-ornithine + 2-oxoglutarate => L-glutamate + L-glutamate 5-semialdehyde (EC 2.6.1.13; ORNITHINE-GLU-AMINOTRANSFERASE-RXN)
   enzyme: ornithine aminotransferase, encoded by TP2G11040
3. L-glutamate 5-semialdehyde + H2O + NAD+ => L-glutamate + NADH + 2 H+ (EC 1.2.1.88; RXN-14116)
   enzyme: 1-pyrroline-5-carboxylate dehydrogenase, encoded by TP4G22080, TP5G06860, TP2G25700

Genes (5): TP6G08900, TP2G11040, TP4G22080, TP5G06860, TP2G25700
